Organism: Secale cereale
Source: MapMan bin assignment (PLAZA 5.0)

Small subunit (1):
GWHGASIY014696

Large subunit (3):
GWHGASIY019761, GWHGASIY003184, GWHGASIY019762

MapMan bin: RNA biosynthesis > RNA polymerase I-dependent transcription > TFIf basal transcription factor heterodimer
Identifier: 15.2.5
Parent bin: RNA biosynthesis > RNA polymerase I-dependent transcription
Child terms with annotated genes: RNA biosynthesis > RNA polymerase I-dependent transcription > TFIf basal transcription factor heterodimer > small subunit (1); RNA biosynthesis > RNA polymerase I-dependent transcription > TFIf basal transcription factor heterodimer > large subunit (3)
